Glycolysis in Oreotrochilus melanogaster

Class: Carbohydrate degradation. Proteins placed by automatic annotation (unreviewed entries).

Sub-pathway: D-glyceraldehyde 3-phosphate and glycerone phosphate from D-glucose
Step 1 of 4: hexokinase (EC 2.7.1.1); glucokinase (EC 2.7.1.2). Genes: Hk1_1 (OREMEL_R04042, A0A7L3N859), Hk1_0 (OREMEL_R04040, A0A7L3N8J2)
  D-glucose + ATP = D-glucose 6-phosphate + ADP + H(+) [RHEA:17825]
  a D-hexose + ATP = a D-hexose 6-phosphate + ADP + H(+) [RHEA:22740]
  D-fructose + ATP = D-fructose 6-phosphate + ADP + H(+) [RHEA:16125]
Step 1 of 4: hexokinase (EC 2.7.1.1); glucokinase (EC 2.7.1.2); mannokinase (EC 2.7.1.7). Genes: Gck (OREMEL_R10008, A0A7L3NAA9)
  D-glucose + ATP = D-glucose 6-phosphate + ADP + H(+) [RHEA:17825]
  a D-hexose + ATP = a D-hexose 6-phosphate + ADP + H(+) [RHEA:22740]
  D-fructose + ATP = D-fructose 6-phosphate + ADP + H(+) [RHEA:16125]
  D-mannose + ATP = D-mannose 6-phosphate + ADP + H(+) [RHEA:11028]
Step 2 of 4: glucose-6-phosphate isomerase (EC 5.3.1.9). Genes: Gpi (OREMEL_R08033, A0A7L3MUE8)
  alpha-D-glucose 6-phosphate = beta-D-fructose 6-phosphate [RHEA:11816]
Step 3 of 4: 6-phosphofructokinase (EC 2.7.1.11). Genes: Pfkp (OREMEL_R11043, A0A7L3NAD5), Pfkl_1 (OREMEL_R00070, A0A7L3NLR8), Pfkl_0 (OREMEL_R00068, A0A7L3NRG2)
  beta-D-fructose 6-phosphate + ATP = beta-D-fructose 1,6-bisphosphate + ADP + H(+) [RHEA:16109]
Step 4 of 4: fructose-bisphosphate aldolase (EC 4.1.2.13). Genes: Aldob (OREMEL_R10768, A0A7L3NEW3)
  beta-D-fructose 1,6-bisphosphate = D-glyceraldehyde 3-phosphate + dihydroxyacetone phosphate [RHEA:14729]

Sub-pathway: D-glyceraldehyde 3-phosphate from glycerone phosphate
Step 1 of 1: triose-phosphate isomerase (EC 5.3.1.1); methylglyoxal synthase (EC 4.2.3.3). Genes: Tpi1 (OREMEL_R00150, A0A7L3NQG8)
  D-glyceraldehyde 3-phosphate = dihydroxyacetone phosphate [RHEA:18585]
  dihydroxyacetone phosphate = methylglyoxal + phosphate [RHEA:17937]

Sub-pathway: pyruvate from D-glyceraldehyde 3-phosphate
Step 1 of 5: glyceraldehyde-3-phosphate dehydrogenase (phosphorylating) (EC 1.2.1.12); glyceraldehyde-3-phosphate dehydrogenase (NAD(P)(+)) (phosphorylating) (EC 1.2.1.59). Genes: Gapdh (OREMEL_R12536, A0A7L3NJE0)
  D-glyceraldehyde 3-phosphate + phosphate + NAD(+) = (2R)-3-phospho-glyceroyl phosphate + NADH + H(+) [RHEA:10300]
  S-nitroso-L-cysteinyl-[GAPDH] + L-cysteinyl-[protein] = L-cysteinyl-[GAPDH] + S-nitroso-L-cysteinyl-[protein] [RHEA:66684]
Step 2 of 5: phosphoglycerate kinase (EC 2.7.2.3). Genes: Pgk (OREMEL_R00155, A0A7L3N094)
  (2R)-3-phosphoglycerate + ATP = (2R)-3-phospho-glyceroyl phosphate + ADP [RHEA:14801]
Step 4 of 5: phosphopyruvate hydratase (EC 4.2.1.11). Genes: Eno1 (OREMEL_R06047, A0A7L3N6V7)
  (2R)-2-phosphoglycerate = phosphoenolpyruvate + H2O [RHEA:10164]
Step 5 of 5: pyruvate kinase (EC 2.7.1.40). Genes: Pkm (OREMEL_R10608, A0A7L3NSP6)
  pyruvate + ATP = phosphoenolpyruvate + ADP + H(+) [RHEA:18157]

Not placed at a step:
Other members. Genes: Eno4 (OREMEL_R09965, A0A7L3N605), Eno2 (OREMEL_R11058, A0A7L3N926), Aldoc (OREMEL_R01066, A0A7L3NXI7)
